A KEGG organism pathway
Organism: Planktothrix rubescens (Prokaryotes > Bacteria > Cyanobacteriota > Planktothrix)
The steps and any description are KEGG's general ones. This genome's genes are matched to them by orthology.

Reaction sequence 1
1) Acetyl-CoA <=> Acetyl phosphate. Acetyl-CoA + Orthophosphate <=> CoA + Acetyl phosphate (R00230, EC 2.3.1.8). Catalysed by phosphate acetyltransferase: pta (PCC7821_01578).
2) Acetyl phosphate <=> Acetate. ATP + Acetate <=> ADP + Acetyl phosphate (R00315, EC 2.7.2.1). Catalysed by acetate kinase: ackA (PCC7821_03774).

Further reactions
* L-Alanine <=> Pyruvate. L-Alanine + NAD+ + H2O <=> Pyruvate + Ammonia + NADH + H+ (R00396, EC 1.4.1.1). Catalysed by alanine dehydrogenase: ald (PCC7821_04372).

This pathway is Taurine and hypotaurine metabolism - Planktothrix rubescens.
KEGG pathway prun00430
Class: Metabolism > Metabolism of other amino acids

Modules complete in this genome
* Phosphate acetyltransferase-acetate kinase pathway, acetyl-CoA => acetate (M00579)
